Glycolysis / Gluconeogenesis - Microbacterium pratiae 2P06AB
KEGG pathway mpra00010
Organism: Microbacterium pratiae 2P06AB
Genes are placed on KEGG's reference pathway by orthology. The organism may not use every step.
Only part of this genome's gene assignments is listed here.
Class: Metabolism > Carbohydrate metabolism

## Reactions
* Phosphoenolpyruvate => Pyruvate. ATP + Pyruvate <=> ADP + Phosphoenolpyruvate (R00200, EC 2.7.1.40). Catalysed by pyruvate kinase: pyk (AA0Y20_11330).
* Enzyme N6-(dihydrolipoyl)lysine <=> Enzyme N6-(lipoyl)lysine. Enzyme N6-(dihydrolipoyl)lysine + NAD+ <=> Enzyme N6-(lipoyl)lysine + NADH + H+ (R07618, EC 1.8.1.4). Catalysed by dihydrolipoyl dehydrogenase: lpdA (AA0Y20_08570), lpdA (AA0Y20_09335).
* Ethanol <=> Acetaldehyde. Ethanol + NAD+ <=> Acetaldehyde + NADH + H+ (R00754, EC 1.1.1.1). Catalysed by acetaldehyde dehydrogenase / alcohol dehydrogenase: adhE (AA0Y20_08525).
* D-Glucose 1-phosphate <=> alpha-D-Glucose 6-phosphate (R00959, EC 5.4.2.2). Catalysed by phosphoglucomutase: pgm (AA0Y20_05890).
